One subsystem of AGORA2 Actinomyces ihuae DSM 100538, a genome-scale metabolic model of Actinomyces ihuae DSM 100538, version 2.01: 3 reactions and 4 genes.

reaction | equation | compartment | EC | gene rule | PMID
glutamate racemase | D-Glutamate ⇌ L-glutamate | cytosol | 5.1.1.3 | GCF_001457875__.RAST.CDS.45 | -
Glutamine Synthetase | ATP + L-glutamate + Ammonium → ADP + L-glutamine + H+ + phosphate | cytosol | 6.3.1.2 | GCF_001457875__.RAST.CDS.692 or GCF_001457875__.RAST.CDS.759 | -
glutamate dehydrogenase (NADP) | L-glutamate + H2O + NADP+ ⇌ 2-Oxoglutarate + H+ + NADPH + Ammonium | cytosol | 1.4.1.4 | GCF_001457875__.RAST.CDS.144 | -

Subsystem: Glutamate metabolism